Carbohydrate-active enzymes of one genome, by CAZy family (locus or protein name [GenBank protein]).
Glycoside Hydrolases (GH) in 29 proteins; GlycosylTransferases (GT) in 30 proteins; Polysaccharide Lyases (PL) in 2 proteins; Carbohydrate Esterases (CE) in 2 proteins; Auxiliary Activitys (AA) in 1 proteins; Carbohydrate-Binding Modules (CBM) in 12 proteins

GH1 (1): ACRWQL_18295 [XXI24163.1]
GH3 (3): ACRWQL_18305 [XXI26320.1]; ACRWQL_18875 (NagZ) [XXI24267.1]; ACRWQL_18250 [XXI24154.1]
GH13 (5): ACRWQL_02180 [XXI24681.1]; ACRWQL_02195 [XXI24684.1]; ACRWQL_02200 [XXI24685.1]; ACRWQL_10040 (GtfA) [XXI26114.1]; ACRWQL_10190 [XXI26140.1]
GH15 (1): ACRWQL_02260 [XXI24694.1]
GH16 (1): ACRWQL_18310 [XXI24165.1]
GH18+CBM5 (1): ACRWQL_18045 [XXI24118.1]
GH20 (1): ACRWQL_15385 [XXI23652.1]
GH23 (3): ACRWQL_02830 [XXI24803.1]; ACRWQL_04585 (MltF) [XXI25102.1]; ACRWQL_10720 [XXI22845.1]
GH23+CBM50+CBM50 (1): ACRWQL_01205 [XXI24510.1]
GH23+CBM50+CBM50+CBM50 (1): ACRWQL_19785 [XXI24434.1]
GH73 (1): ACRWQL_04260 (FlgJ) [XXI25043.1]
GH77 (1): ACRWQL_19620 (MalQ) [XXI24402.1]
GH97 (1): ACRWQL_02250 [XXI26353.1]
GH103 (2): ACRWQL_14390 (MltB) [XXI23484.1]; ACRWQL_19520 [XXI24385.1]
GHnc (2): ACRWQL_05505 [XXI25270.1]; ACRWQL_04950 [XXI25173.1]
GT1 (3): ACRWQL_08245 [XXI25782.1]; ACRWQL_15645 (PssE) [XXI23699.1]; ACRWQL_15640 (PssD) [XXI23698.1]
GT2 (3): ACRWQL_16135 [XXI23787.1]; ACRWQL_16510 [XXI23855.1]; ACRWQL_15630 [XXI23696.1]
GT4 (4): ACRWQL_17195 [XXI23971.1]; ACRWQL_09770 [XXI26065.1]; ACRWQL_08065 [XXI25747.1]; ACRWQL_15635 [XXI23697.1]
GT5 (1): ACRWQL_19645 [XXI24406.1]
GT9 (2): ACRWQL_09780 [XXI26067.1]; ACRWQL_12440 [XXI23156.1]
GT19 (1): ACRWQL_03200 (LpxB) [XXI24870.1]
GT25 (1): ACRWQL_12455 [XXI23159.1]
GT26 (2): ACRWQL_15665 [XXI23703.1]; ACRWQL_16505 [XXI23854.1]
GT28 (1): ACRWQL_11290 (MurG) (fragment) [XXI26247.1]
GT30 (1): ACRWQL_09790 (WaaA) [XXI26069.1]
GT35 (1): ACRWQL_19635 [XXI24404.1]
GT51 (3): ACRWQL_07105 (MrcB) [XXI25567.1]; ACRWQL_12830 (MtgA) [XXI23199.1]; ACRWQL_11980 [XXI23071.1]
GT56 (1): ACRWQL_15685 [XXI23707.1]
GT104 (1): ACRWQL_19665 (EarP) [XXI24410.1]
GT119 (2): ACRWQL_11285 (FtsW) [XXI22952.1]; ACRWQL_14395 (RodA) [XXI23485.1]
GTnc (3): ACRWQL_15675 (fragment) [XXI23705.1]; ACRWQL_15670 [XXI23704.1]; ACRWQL_04455 [XXI25078.1]
PL7 (1): ACRWQL_08485 [XXI26228.1]
PL12 (1): ACRWQL_17200 (fragment) [XXI23972.1]
CE9 (1): ACRWQL_15400 (NagA) [XXI23655.1]
CE11 (1): ACRWQL_11315 (LpxC) [XXI22957.1]
AA10+CBM5 (1): ACRWQL_18040 [XXI24117.1]
CBM5+GH18+CBM5 (1): ACRWQL_18035 [XXI24116.1]
CBM41+CBM48+GH13 (1): ACRWQL_04855 (PulA) [XXI25154.1]
CBM48+GH13 (2): ACRWQL_19625 (GlgB) [XXI24403.1]; ACRWQL_19630 (GlgX) [XXI26337.1]
CBM50 (3): ACRWQL_05065 [XXI25189.1]; ACRWQL_07325 [XXI25608.1]; ACRWQL_10485 [XXI22803.1]

This is Shewanella sp. HL-SH4.